Tetrahydrofolylpolyglutamate biosynthesis in Lates calcarifer

Class: Cofactor biosynthesis. Proteins placed by automatic annotation (unreviewed entries).

Member: tetrahydrofolate synthase (EC 6.3.2.17). Genes: FPGS (A0A4W6DGB7)
  (6S)-5,6,7,8-tetrahydrofolyl-(gamma-L-Glu)(n) + L-glutamate + ATP = (6S)-5,6,7,8-tetrahydrofolyl-(gamma-L-Glu)(n+1) + ADP + phosphate + H(+) [RHEA:10580]
